EMBL GEMs Streptomyces aidingensis CGMCC 4 5739: Mannan Metabolism
Organism: Streptomyces aidingensis CGMCC 4 5739
3 reactions and 1 gene.
The model file names no subsystems; reactions are grouped by the subsystem or pathway that their identifiers have in BiGG, VMH, KEGG or MetaCyc, so a group may be only a fragment of its pathway.

- H2O + Mannotetraose → D-Mannose + Mannotriose (beta-1,4) in the cytosol. Mannase, encoded by WP_093840908.1.
- H2O + Mannotriose (beta-1,4) → D-Mannose + Mannobiose (beta-1,4) in the cytosol. Mannase, encoded by WP_093840908.1.
- H2O + Mannobiose (beta-1,4) → 2 D-Mannose in the cytosol. Mannase, encoded by WP_093840908.1.